MapMan bin: Vesicle trafficking > post-Golgi trafficking > vesicle tethering > RAB-GTPase activities > A-class RAB GTPase
Species: Oryza alta
Database: MapMan bin assignment (PLAZA 5.0)
Identifier: 22.3.4.1.1
Parent bin: Vesicle trafficking > post-Golgi trafficking > vesicle tethering > RAB-GTPase activities

Genes assigned to this bin (24):
- GWHGAZTO004295
- GWHGAZTO005065
- GWHGAZTO005970
- GWHGAZTO027388
- GWHGAZTO027562
- GWHGAZTO032348
- GWHGAZTO033740
- GWHGAZTO035725
- GWHGAZTO036190
- GWHGAZTO049407
- GWHGAZTO050557
- GWHGAZTO052384
- GWHGAZTO056633
- GWHGAZTO057389
- GWHGAZTO077269
- GWHGAZTO077419
- GWHGAZTO082662
- GWHGAZTO084649
- GWHGAZTO085118
- GWHGAZTO089250
- GWHGAZTO096009
- GWHGAZTO097041
- GWHGAZTO097271
- GWHGAZTO098782
